Carbohydrate-active enzymes of one genome, by CAZy family (locus or protein name [GenBank protein]).
Glycoside Hydrolases (GH) in 61 proteins; GlycosylTransferases (GT) in 58 proteins; Polysaccharide Lyases (PL) in 1 proteins; Carbohydrate Esterases (CE) in 4 proteins; Carbohydrate-Binding Modules (CBM) in 13 proteins

GH1
  LCG91_02210 (fragment) [UBQ03006.1]
GH2
  LCG91_16075 [UBQ02541.1]
  LCG91_02355 [UBQ03031.1]
  LCG91_13890 [UBQ02130.1]
  LCG91_02125 [UBQ04255.1]
GH3
  LCG91_13665 [UBQ02094.1]
  LCG91_03510 [UBQ04268.1]
GH4
  LCG91_01025 (MelA) [UBQ02785.1]
GH5
  LCG91_04905 [UBQ03509.1]
GH5+CBM23
  LCG91_16065 [UBQ02539.1]
GH6
  LCG91_05305 [UBQ03583.1]
  LCG91_07900 [UBQ04056.1]
GH8
  LCG91_04610 [UBQ03456.1]
GH10
  LCG91_13385 [UBQ02040.1]
GH13
  LCG91_08280 (TreS) [UBQ01129.1]
  LCG91_09535 (GlgX) [UBQ01351.1]
  LCG91_09540 [UBQ01352.1]
  LCG91_04630 (TreY) [UBQ03460.1]
  LCG91_01690 [UBQ02910.1]
  LCG91_11995 [UBQ04201.1]
  LCG91_11865 [UBQ04199.1]
GH15
  LCG91_01635 [UBQ02899.1]
  LCG91_06475 [UBQ03799.1]
GH16
  LCG91_09930 [UBQ01420.1]
  LCG91_03370 [UBQ03223.1]
  LCG91_11905 [UBQ01769.1]
  LCG91_06975 [UBQ03885.1]
GH18
  LCG91_06235 (fragment) [UBQ03756.1]
  LCG91_04915 [UBQ03511.1]
GH18+CBM5+CBM5
  LCG91_06240 (fragment) [UBQ03757.1]
GH20
  LCG91_00190 [UBQ02632.1]
GH26
  LCG91_16060 [UBQ02538.1]
  LCG91_07140 [UBQ03913.1]
GH29
  LCG91_14505 [UBQ02243.1]
GH32
  LCG91_03335 [UBQ03216.1]
GH35
  LCG91_12030 [UBQ01792.1]
GH36
  LCG91_01000 [UBQ02780.1]
  LCG91_11720 [UBQ01735.1]
GH38
  LCG91_14580 [UBQ02258.1]
  LCG91_04910 [UBQ03510.1]
GH42
  LCG91_13495 [UBQ02061.1]
GH51
  LCG91_12085 [UBQ01799.1]
GH55
  LCG91_11900 [UBQ01768.1]
GH65
  LCG91_15460 [UBQ02427.1]
GH81
  LCG91_15340 [UBQ02404.1]
GH92
  LCG91_04920 [UBQ03512.1]
GH114
  LCG91_15295 [UBQ02395.1]
GH127
  LCG91_01105 [UBQ02800.1]
GH184
  LCG91_06000 [UBQ03710.1]
GHnc
  LCG91_09580 [UBQ01359.1]
  LCG91_11545 [UBQ01702.1]
  LCG91_09225 [UBQ01293.1]
  LCG91_03425 [UBQ03234.1]
GT2
  LCG91_09905 [UBQ01416.1]
  LCG91_10910 (fragment) [UBQ01592.1]
  LCG91_15350 [UBQ02406.1]
  LCG91_02650 [UBQ03086.1]
  LCG91_10320 [UBQ01491.1]
  LCG91_04930 [UBQ03514.1]
  LCG91_10280 [UBQ01484.1]
  LCG91_10255 [UBQ01479.1]
  LCG91_01485 [UBQ02870.1]
  LCG91_03415 [UBQ03232.1]
  LCG91_09920 [UBQ01418.1]
  LCG91_09885 [UBQ01412.1]
  LCG91_06230 [UBQ03755.1]
  LCG91_04620 [UBQ03458.1]
  LCG91_04370 [UBQ03412.1]
  LCG91_04595 [UBQ03453.1]
  LCG91_10235 [UBQ01475.1]
  LCG91_00730 [UBQ02729.1]
  LCG91_03190 [UBQ04267.1]
  LCG91_07135 [UBQ03912.1]
  LCG91_07535 [UBQ03990.1]
GT2+GTnc
  LCG91_10260 [UBQ01480.1]
GT4
  LCG91_06020 [UBQ03714.1]
  LCG91_02640 (fragment) [UBQ03084.1]
  LCG91_10520 [UBQ01527.1]
  LCG91_13320 [UBQ02027.1]
  LCG91_10340 [UBQ01495.1]
  LCG91_10275 [UBQ01483.1]
  LCG91_08270 [UBQ01127.1]
  LCG91_02290 [UBQ03019.1]
  LCG91_08300 (GlgA) [UBQ01132.1]
  LCG91_02280 [UBQ03018.1]
  LCG91_10370 [UBQ01501.1]
  LCG91_07815 [UBQ04039.1]
  LCG91_06770 [UBQ04138.1]
GT9
  LCG91_07795 [UBQ04036.1]
  LCG91_07835 [UBQ04043.1]
  LCG91_07825 [UBQ04041.1]
GT20
  LCG91_10025 (OtsA) [UBQ01435.1]
GT26
  LCG91_02645 [UBQ03085.1]
GT39
  LCG91_12840 [UBQ01936.1]
GT51
  LCG91_10725 [UBQ01560.1]
  LCG91_04475 [UBQ03431.1]
  LCG91_12135 [UBQ01809.1]
GT83
  LCG91_12770 [UBQ01922.1]
GT94
  LCG91_02655 (fragment) [UBQ03087.1]
  LCG91_12420 (fragment) [UBQ01863.1]
GT119
  LCG91_06360 (FtsW) [UBQ03778.1]
  LCG91_00095 [UBQ02614.1]
GT133
  LCG91_02295 [UBQ03020.1]
GTnc
  LCG91_10195 [UBQ01467.1]
  LCG91_10315 (fragment) [UBQ01490.1]
  LCG91_10285 [UBQ01485.1]
  LCG91_09895 [UBQ01414.1]
  LCG91_04380 [UBQ04119.1]
  LCG91_07820 [UBQ04040.1]
  LCG91_07780 [UBQ04033.1]
PL31
  LCG91_07545 (fragment) [UBQ03992.1]
CE7
  LCG91_03555 [UBQ03259.1]
CE9
  LCG91_01075 [UBQ02795.1]
  LCG91_14495 (NagA) [UBQ04223.1]
CE14
  LCG91_03850 (McA) [UBQ03315.1]
CBM35+CBM35+GH31
  LCG91_13460 [UBQ02054.1]
CBM35+GH39
  LCG91_01115 [UBQ02801.1]
CBM38+GH81+CBM32+CBM32+CBM32
  LCG91_03345 [UBQ03218.1]
CBM48+GH13
  LCG91_01150 (GlgX) [UBQ02808.1]
  LCG91_04635 (GlgX) [UBQ03461.1]
  LCG91_04625 (TreZ) [UBQ03459.1]
  LCG91_09545 (GlgB) [UBQ04168.1]
CBM50
  LCG91_01325 [UBQ04249.1]
CBM50+CBM50+CBM50+GH184
  LCG91_06300 [UBQ03767.1]
CBM66+CBM66
  LCG91_06580 [UBQ03818.1]

Name of this entry: Curtobacterium sp. TXMA1.